Chorismate biosynthesis in Tolypocladium capitatum

Class: Metabolic intermediate biosynthesis. Proteins placed by automatic annotation (unreviewed entries).

Sub-pathway: chorismate from D-erythrose 4-phosphate and phosphoenolpyruvate
Step 1 of 7: 3-deoxy-7-phosphoheptulonate synthase (EC 2.5.1.54). Genes: TCAP_07403 (A0A2K3PYY2), TCAP_05474 (A0A2K3QAK8)
  D-erythrose 4-phosphate + phosphoenolpyruvate + H2O = 7-phospho-2-dehydro-3-deoxy-D-arabino-heptonate + phosphate [RHEA:14717]
Step 6 of 7: 3-phosphoshikimate 1-carboxyvinyltransferase (EC 2.5.1.19); 3-dehydroquinate synthase (EC 4.2.3.4); 3-dehydroquinate dehydratase (EC 4.2.1.10); shikimate dehydrogenase (NADP(+)) (EC 1.1.1.25); shikimate kinase (EC 2.7.1.71). Genes: TCAP_00623 (A0A2K3QPJ8)
  3-phosphoshikimate + phosphoenolpyruvate = 5-O-(1-carboxyvinyl)-3-phosphoshikimate + phosphate [RHEA:21256]
  7-phospho-2-dehydro-3-deoxy-D-arabino-heptonate = 3-dehydroquinate + phosphate [RHEA:21968]
  3-dehydroquinate = 3-dehydroshikimate + H2O [RHEA:21096]
  shikimate + NADP(+) = 3-dehydroshikimate + NADPH + H(+) [RHEA:17737]
  shikimate + ATP = 3-phosphoshikimate + ADP + H(+) [RHEA:13121]

Not placed at a step:
Other members. Genes: TCAP_02750 (A0A2K3QIG1)
